Glycolate biosynthesis in Buttiauxella izardii

Class: Organic acid metabolism. Proteins placed by automatic annotation (unreviewed entries).

Sub-pathway: glycolate from 2-phosphoglycolate
Step 1 of 1: phosphoglycolate phosphatase (EC 3.1.3.18). Genes: D6029_15080 (A0A3A5JMX1)
  2-phosphoglycolate + H2O = glycolate + phosphate [RHEA:14369]
